Glycolate biosynthesis in Paraburkholderia franconis

Class: Organic acid metabolism. Proteins placed by automatic annotation (unreviewed entries).

Sub-pathway: glycolate from 2-phosphoglycolate
Step 1 of 1: phosphoglycolate phosphatase (EC 3.1.3.18). Genes: gph (GCT13_14195, A0A7X1TG45), GCT13_36405 (A0A7X1TK21)
  2-phosphoglycolate + H2O = glycolate + phosphate [RHEA:14369]
